A KEGG organism pathway
Organism: Salimicrobium sp. PL1-032A (Prokaryotes > Bacteria > Bacilli > Salimicrobium)
Derived from the reference map by orthology, which does not show that the pathway is active here.
Only part of this genome's gene assignments is listed here.

Reactions:
  Succinate <=> Fumarate. Quinone + Succinate <=> Hydroquinone + Fumarate (R02164, EC 1.3.5.1). Catalysed by succinate dehydrogenase flavoprotein subunit: sdhA (U0355_05665); succinate dehydrogenase iron-sulfur subunit: sdhB (U0355_05670).
  Butanoic acid <=> Butanoylphosphate. ATP + Butanoic acid <=> ADP + Butanoylphosphate (R01688, EC 2.7.2.7). Catalysed by butyrate kinase: buk (U0355_06650).

This pathway is Butanoate metabolism - Salimicrobium sp. PL1-032A.
KEGG pathway sapl00650
Class: Metabolism > Carbohydrate metabolism
